Pathway: Sulfur relay system - Penicillium rubens
KEGG pathway pcs04122
Organism: Penicillium rubens (Eukaryotes > Fungi > Ascomycetes > Eurotiomycetes)
The steps and any description are KEGG's general ones. This genome's genes are matched to them by orthology.
Class: Genetic Information Processing > Folding, sorting and degradation

Ubiquitin and ubiquitin-like proteins (Ubls) are signalling messengers that control many cellular functions, such as cell proliferation, apoptosis, and DNA repair. It is suggested that Ub-protein modification evolved from prokaryotic sulfurtransfer systems. Molybdenum cofactor (Moco) and thiamin are sulfur-containing cofactors whose biosynthesis includes a key sulfur transfer step that uses unique sulfur carrier proteins, MoaD and ThiS. Ubiquitin, MoaD, and ThiS are all structurally related proteins whose C-termini are activated through adenylation by homologous E1-like enzymes. s2T biosynthesis may share similar chemistry with Moco and thiamin synthesis. In Saccharomyces cerevisiae, Urm1 and Uba4 function as part of a ubl protein conjugation system, though they have sequence homology to bacterial sulfur-transfer enzymes and the ability to function in sulfur transfer.

Interactions and regulation (reference wiring, genes placed by orthology)
  N7525_002473 [iscS] activates N7525_007925 [TST].
  N7525_007925 [TST] activates N7525_007555 [MOCS3].
  N7525_002473 [iscS] activates N7525_007555 [MOCS3].
  N7525_010087 [MOCS2B] binds N7525_007555 [MOCS3].

Genes
  N7525_007925: uncharacterized protein [K01011; EC 2.8.1.1, 2.8.1.2]
  N7525_010087: uncharacterized protein [K03635; EC 2.8.1.12]
  N7525_006258: uncharacterized protein [K03637; EC 4.6.1.17]
  N7525_006259: uncharacterized protein [K03639; EC 4.1.99.22]
  N7525_002473: uncharacterized protein [K04487; EC 2.8.1.7]
  N7525_007555: uncharacterized protein [K11996; EC 2.7.7.80, 2.8.1.11]
  N7525_003938: uncharacterized protein [K14171; EC 1.11.1.24]
  N7525_004015: uncharacterized protein [K14171; EC 1.11.1.24]
